AGORA2 Klebsiella oxytoca ERR2221399, a genome-scale metabolic model of Klebsiella oxytoca ERR2221399: subsystems with one or two reactions
Reactions are grouped by the subsystem they have in other AGORA2 strains.

Polycyclic aromatic hydrocarbon degradation
1. Salicylate hydroxylase (EC 1.14.13.1)
   1-Hydroxy-2-naphthoate + 2 proton + Nicotinamide adenine dinucleotide - reduced + O2 => 1,2-Naphthalenediol + Carbon dioxide + Water + Nicotinamide adenine dinucleotide  (cytoplasm)
   Genes: ERR2221399.contigs.RAST.CDS.3591
2. salicylate,NADH:oxygen oxidoreductase (1-hydroxylating, decarboxylating), EC 1.14.13.1
   proton + Nicotinamide adenine dinucleotide - reduced + O2 + Salicylic acid, o-Hydroxybenzoic acid => Catechol + Carbon dioxide + Water + Nicotinamide adenine dinucleotide  (cytoplasm)
   Genes: ERR2221399.contigs.RAST.CDS.3591

Carbon fixation pathways in prokaryotes
1. 3-Hydroxypropionyl-CoA hydro-lyase
   3-hydroxypropanoyl-CoA(4-) <=> Water + acryloyl-CoA(4-)  (cytoplasm)
   Genes: ERR2221399.contigs.RAST.CDS.675 or ERR2221399.contigs.RAST.CDS.2244

Aminobenzoate degradation
1. 4-Nitrophenyl phosphate phosphohydrolase, EC 3.1.3.1, 3.1.3.2, 3.1.3.41
   4-nitrophenyl phosphate(2-) + Water => proton + hydrogenphosphate + 4-Hydroxynitrobenzene, p-Nitrophenol  (cytoplasm)
   Genes: ERR2221399.contigs.RAST.CDS.1851

Methane metabolism
1. 6-phospho-3-hexuloisomerase, EC 5.3.1.27
   D-arabino-6-Phospho-hex-3-ulose <=> D-Fructose 6-phosphate  (cytoplasm)
   Genes: ERR2221399.contigs.RAST.CDS.2819 or ERR2221399.contigs.RAST.CDS.2830

Phosphonate and phosphinate metabolism
1. 2 aminoethylphosphonate pyruvate transaminase, EC 2.6.1.37
   (2-Aminoethyl)phosphonate + Pyruvate => L-alanine + Phosphonoacetaldehyde  (cytoplasm)
   Genes: ERR2221399.contigs.RAST.CDS.5825

Biosynthesis of siderophore group nonribosomal peptides
1. isochorismatase, EC 3.3.2.1
   Water + Isochorismate => 2,3-Dihydro-2,3-dihydroxybenzoate + Pyruvate  (cytoplasm)
   Genes: ERR2221399.contigs.RAST.CDS.4117 or ERR2221399.contigs.RAST.CDS.1863
2. 2,3-dihydro-2,3-dihydroxybenzoate dehydrogenase, EC 1.3.1.28
   2,3-Dihydro-2,3-dihydroxybenzoate + Nicotinamide adenine dinucleotide <=> 2,3-Dihydroxybenzoate + proton + Nicotinamide adenine dinucleotide - reduced  (cytoplasm)
   Genes: ERR2221399.contigs.RAST.CDS.4118

Nucleotide sugar metabolism
1. Glucose-1-Phosphate Thymidylyltransferase, EC 2.7.7.24
   dTTP + D-Glucose 1-phosphate + proton => dTDP-glucose(2-) + Diphosphate  (cytoplasm)
   Genes: ERR2221399.contigs.RAST.CDS.623 or ERR2221399.contigs.RAST.CDS.1533
2. DTDPglucose 4, 6-Dehydratase, EC 4.2.1.46
   dTDP-glucose(2-) => dTDP-4-dehydro-6-deoxy-alpha-D-glucose(2-) + Water  (cytoplasm)
   Genes: ERR2221399.contigs.RAST.CDS.1538 or ERR2221399.contigs.RAST.CDS.622 or ERR2221399.contigs.RAST.CDS.1532

tRNA Charging
1. glutamyl-tRNA reductase, EC 1.2.1.70
   L-Glutamyl-tRNA(Glu) + proton + Nicotinamide adenine dinucleotide phosphate - reduced => L-Glutamate 1-semialdehyde + Nicotinamide adenine dinucleotide phosphate + tRNA (Glu)  (cytoplasm)
   Genes: ERR2221399.contigs.RAST.CDS.5116
2. Glutamyl-tRNA synthetase, EC 6.1.1.17
   ATP + L-glutamate + tRNA (Glu) => AMP + L-Glutamyl-tRNA(Glu) + Diphosphate  (cytoplasm)
   Genes: ERR2221399.contigs.RAST.CDS.2266

Miscellaneous
1. Carboxylic Acid Dissociation, EC 4.2.1.1
   Carbon dioxide + Water <=> proton + Bicarbonate  (cytoplasm)
   Genes: ERR2221399.contigs.RAST.CDS.1180 or ERR2221399.contigs.RAST.CDS.4945 or ERR2221399.contigs.RAST.CDS.121

Drug metabolism
1. H+/K+ Gastric/Non-Gastric P-ATPase And ABC ATPase, periplasmatic, EC 3.6.3.10, 3.6.3.12
   ATP [cytoplasm] + Water [cytoplasm] + potassium [periplasm] => ADP [cytoplasm] + proton [periplasm] + potassium [cytoplasm] + hydrogenphosphate [cytoplasm]
2. NAD(P) transhydrogenase, periplasmatic, EC 1.6.1.1
   2 proton [periplasm] + Nicotinamide adenine dinucleotide - reduced [cytoplasm] + Nicotinamide adenine dinucleotide phosphate [cytoplasm] => 2 proton [cytoplasm] + Nicotinamide adenine dinucleotide [cytoplasm] + Nicotinamide adenine dinucleotide phosphate - reduced [cytoplasm]

Squalene and cholesterol synthesis
1. Isopentenyl-Diphosphate D-Isomerase, EC 5.3.3.2
   Isopentenyl diphosphate <=> Dimethylallyl diphosphate  (cytoplasm)
   Genes: ERR2221399.contigs.RAST.CDS.2854

Aminophosphonate metabolism
1. phosphonoacetaldehyde hydrolase, EC 3.11.1.1
   Water + Phosphonoacetaldehyde => Acetaldehyde + hydrogenphosphate  (cytoplasm)
   Genes: ERR2221399.contigs.RAST.CDS.5826

Oxidative phosphorylation
1. Inorganic Diphosphatase, EC 3.6.1.1
   Water + Diphosphate => proton + 2 hydrogenphosphate  (cytoplasm)
   Genes: ERR2221399.contigs.RAST.CDS.5500 or ERR2221399.contigs.RAST.CDS.3177

Lipoate metabolism
1. RE1944, EC 2.3.1.65
   ATP + Lipoate <=> lipoyl-AMP(1-) + Diphosphate  (cytoplasm)
   Genes: ERR2221399.contigs.RAST.CDS.3799 or ERR2221399.contigs.RAST.CDS.3798 or ERR2221399.contigs.RAST.CDS.1578

Selenoamino acid metabolism
1. Selenophosphate Synthase, EC 2.7.9.3
   ATP + Water + Selenide => AMP + hydrogenphosphate + Selenophosphate  (cytoplasm)
   Genes: ERR2221399.contigs.RAST.CDS.2575